Organism: Sarcina JB2, genome GCF_015708635.1 (Clostridia); 8 of 12 orthologous groups of one pathway present.

- AtpA, FoF1-type ATP synthase, alpha subunit (COG0056; EC 7.1.2.2): HH195_RS08870 (WP_055259547.1, 502 aa)
  ATP + H2O + 4 H(+)(in) = ADP + phosphate + 5 H(+)(out)
- AtpD, FoF1-type ATP synthase, beta subunit (COG0055; EC 7.1.2.2): HH195_RS08860 (WP_055259544.1, 467 aa)
  ATP + H2O + 4 H(+)(in) = ADP + phosphate + 5 H(+)(out)
- AtpG, FoF1-type ATP synthase, gamma subunit (COG0224; EC 7.1.2.2): HH195_RS08865 (WP_196370885.1, 283 aa)
  ATP + H2O + 4 H(+)(in) = ADP + phosphate + 5 H(+)(out)
- AtpH, FoF1-type ATP synthase, delta subunit (COG0712; EC 7.1.2.2): HH195_RS08875 (WP_055259549.1, 179 aa)
  ATP + H2O + 4 H(+)(in) = ADP + phosphate + 5 H(+)(out)
- AtpC, FoF1-type ATP synthase, epsilon subunit (COG0355; EC 7.1.2.2): HH195_RS08855 (WP_196370884.1, 139 aa)
  ATP + H2O + 4 H(+)(in) = ADP + phosphate + 5 H(+)(out)
- AtpB, FoF1-type ATP synthase, membrane subunit a (COG0356; EC 7.1.2.2): HH195_RS08900 (WP_055259558.1, 225 aa)
  ATP + H2O + 4 H(+)(in) = ADP + phosphate + 5 H(+)(out)
- AtpF, FoF1-type ATP synthase, membrane subunit b or b' (COG0711; EC 7.1.2.2): HH195_RS08880 (WP_055259551.1, 159 aa)
  ATP + H2O + 4 H(+)(in) = ADP + phosphate + 5 H(+)(out)
- AtpE, FoF1-type ATP synthase, membrane subunit c/Archaeal/vacuolar-type H+-ATPase, subunit K (COG0636; EC 7.1.2.2): HH195_RS06280 (WP_055257069.1, 161 aa), HH195_RS08885 (WP_055259553.1, 73 aa), HH195_RS08890 (WP_055259555.1, 77 aa), HH195_RS08895 (WP_055259556.1, 72 aa)
  ATP + H2O + 4 H(+)(in) = ADP + phosphate + 5 H(+)(out)
Not found in this genome: AtpI (COG3312), AtpZ (COG5336), Atp1 (COG5756), AtpR (COG5757)

Pathway or system: FoF1-type ATP synthase.
